Organism: Pontivivens marinum. Proteins placed by automatic annotation (unreviewed entries).

Sub-pathway: (R)-lactate from methylglyoxal
Step 2 of 2: hydroxyacylglutathione hydrolase (EC 3.1.2.6). Genes: gloB (SAMN06273572_101990, A0A2C9CPK5)
  an S-(2-hydroxyacyl)glutathione + H2O = a 2-hydroxy carboxylate + glutathione + H(+) [RHEA:21864]

Pathway: methylglyoxal degradation (secondary metabolite metabolism) in Pontivivens marinum.
